Glutathione metabolism - Companilactobacillus pabuli
KEGG pathway cpab00480
Organism: Companilactobacillus pabuli (Prokaryotes > Bacteria > Bacilli > Companilactobacillus)
The steps and any description are KEGG's general ones. This genome's genes are matched to them by orthology.
Class: Metabolism > Metabolism of other amino acids

Reactions:
  NADPH + Glutathione disulfide => NADP+ + Glutathione. 2 Glutathione + NADP+ <=> Glutathione disulfide + NADPH + H+ (R00115, EC 1.8.1.7). Catalysed by glutathione reductase (NADPH): G6534_03240, G6534_04940, G6534_06335.
  Glutathione => Glutathione disulfide. Hydrogen peroxide + 2 Glutathione <=> Glutathione disulfide + 2 H2O (R00274, EC 1.11.1.9). Catalysed by glutathione peroxidase: G6534_00850.
  Cys-Gly => Glycine + L-Cysteine. Cys-Gly + H2O <=> L-Cysteine + Glycine (R00899, EC 3.4.11.2). Catalysed by aminopeptidase N: G6534_11650.
  R-S-Cysteinylglycine => S-Substituted L-cysteine + Glycine. R-S-Cysteinylglycine + H2O <=> S-Substituted L-cysteine + Glycine (R04951, EC 3.4.11.2). Catalysed by aminopeptidase N: G6534_11650.
  NADP+ => NADPH. 6-Phospho-D-gluconate + NADP+ <=> D-Ribulose 5-phosphate + CO2 + NADPH + H+ (R01528, EC 1.1.1.44). Catalysed by 6-phosphogluconate dehydrogenase: gndA (G6534_06920), gnd (G6534_09165).
  NADP+ => NADPH. beta-D-Glucose 6-phosphate + NADP+ <=> D-Glucono-1,5-lactone 6-phosphate + NADPH + H+ (R02736, EC 1.1.1.363, 1.1.1.49). Catalysed by glucose-6-phosphate 1-dehydrogenase: G6534_07565.
  L-Ornithine => Putrescine. L-Ornithine <=> Putrescine + CO2 (R00670, EC 4.1.1.17). Catalysed by ornithine decarboxylase: G6534_09510.
